Aromatic amino acid biosynthesis in Elizabethkingia anophelis NUHP1

Genome GCF_000495935.2 (Bacteroidota); 17 of 23 orthologous groups present.

- AroGA, 3-deoxy-D-arabino-heptulosonate 7-phosphate (DAHP) synthase (COG2876; EC 2.5.1.54): BD94_RS09950 (WP_009084577.1, 359 aa)
  D-erythrose 4-phosphate + phosphoenolpyruvate + H2O = 7-phospho-2-dehydro-3-deoxy-D-arabino-heptonate + phosphate
- AroB, 3-dehydroquinate synthetase (COG0337; EC 4.2.3.4): BD94_RS11980 (WP_009088084.1, 347 aa)
  7-phospho-2-dehydro-3-deoxy-D-arabino-heptonate = 3-dehydroquinate + phosphate
- AroQ, 3-dehydroquinate dehydratase (COG0757; EC 4.2.1.10): BD94_RS18570 (WP_021348613.1, 136 aa)
  3-dehydroquinate = 3-dehydroshikimate + H2O
- AroE, Shikimate 5-dehydrogenase (COG0169; EC 1.1.1.25): BD94_RS14765 (WP_009089822.1, 244 aa)
  shikimate + NADP(+) = 3-dehydroshikimate + NADPH + H(+)
- AroK, Shikimate kinase (COG0703; EC 2.7.1.71): BD94_RS03785 (WP_024564875.1, 173 aa)
  shikimate + ATP = 3-phosphoshikimate + ADP + H(+)
- AroA, 5-enolpyruvylshikimate-3-phosphate synthase (COG0128; EC 2.5.1.19): BD94_RS01130 (WP_024564807.1, 514 aa)
  3-phosphoshikimate + phosphoenolpyruvate = 5-O-(1-carboxyvinyl)-3-phosphoshikimate + phosphate
- AroC, Chorismate synthase (COG0082; EC 4.2.3.5): BD94_RS01920 (WP_009085694.1, 353 aa)
  5-O-(1-carboxyvinyl)-3-phosphoshikimate = chorismate + phosphate
- PheA, Chorismate mutase (COG1605; EC 5.4.99.5): BD94_RS09950 (WP_009084577.1, 359 aa)
  chorismate = prephenate
- PheA2, Prephenate dehydratase (COG0077; EC 4.2.1.51): BD94_RS10175 (WP_009084678.1, 282 aa)
  prephenate + H(+) = 3-phenylpyruvate + CO2 + H2O
- TyrA, Prephenate dehydrogenase (COG0287; EC 1.3.1.12): BD94_RS14120 (WP_009091840.1, 280 aa)
  prephenate + NAD(+) = 3-(4-hydroxyphenyl)pyruvate + CO2 + NADH
- TrpE, Anthranilate/para-aminobenzoate synthases component I (COG0147): BD94_RS00190 (WP_024563827.1, 326 aa), BD94_RS10450 (WP_024564292.1, 475 aa)
- PabA, Anthranilate/para-aminobenzoate synthase component II (glutamine amidotransferase) (COG0512): BD94_RS10440 (WP_021346978.1, 189 aa)
- TrpD, Anthranilate phosphoribosyltransferase glycosyltransferase domain (COG0547; EC 2.4.2.18): BD94_RS10435 (WP_024564294.1, 329 aa)
  N-(5-phospho-beta-D-ribosyl)anthranilate + diphosphate = 5-phospho-alpha-D-ribose 1-diphosphate + anthranilate
- TrpF, Phosphoribosylanthranilate isomerase (COG0135; EC 5.3.1.24): BD94_RS10425 (WP_024564296.1, 219 aa)
  N-(5-phospho-beta-D-ribosyl)anthranilate = 1-(2-carboxyphenylamino)-1-deoxy-D-ribulose 5-phosphate
- TrpC, Indole-3-glycerol phosphate synthase (COG0134; EC 4.1.1.48): BD94_RS10430 (WP_024564295.1, 260 aa)
  1-(2-carboxyphenylamino)-1-deoxy-D-ribulose 5-phosphate + H(+) = (1S,2R)-1-C-(indol-3-yl)glycerol 3-phosphate + CO2 + H2O
- TrpA, Tryptophan synthase alpha chain (COG0159; EC 4.2.1.20): BD94_RS10415 (WP_024564298.1, 242 aa)
  (1S,2R)-1-C-(indol-3-yl)glycerol 3-phosphate + L-serine = D-glyceraldehyde 3-phosphate + L-tryptophan + H2O
- TrpB, Tryptophan synthase beta chain (COG0133; EC 4.2.1.20): BD94_RS10420 (WP_024564297.1, 393 aa)
  (1S,2R)-1-C-(indol-3-yl)glycerol 3-phosphate + L-serine = D-glyceraldehyde 3-phosphate + L-tryptophan + H2O
Not found in this genome: AroG1 (COG0722), AroG2 (COG3200), AroD (COG0710), AroK2 (COG1685), AroH (COG4401), TrpB2 (COG1350)
